Ascorbate and aldarate metabolism - Profundibacter amoris
KEGG pathway pamo00053
Organism: Profundibacter amoris (Prokaryotes > Bacteria > Alphaproteobacteria > Profundibacter)
The steps and any description are KEGG's general ones. This genome's genes are matched to them by orthology.
Only part of this genome's gene assignments is listed here.
Class: Metabolism > Carbohydrate metabolism

## UDP-GlcA/GalA biosynthesis, UDP-Glc => UDP-GlcA => UDP-GalA (module M00999, complete in this genome)
(1) UDP-glucose => UDP-glucuronate. UDP-glucose + H2O + 2 NAD+ <=> UDP-glucuronate + 2 NADH + 2 H+ (R00286, EC 1.1.1.22). Catalysed by UDPglucose 6-dehydrogenase: BAR1_07505, BAR1_17175.
(2) UDP-glucuronate <=> UDP-D-galacturonate (R01385, EC 5.1.3.6). Catalysed by UDP-glucuronate 4-epimerase: BAR1_17140.

## Further reactions
* D-Glucuronolactone <=> D-Glucarate. D-Glucuronolactone + NAD+ + 2 H2O <=> D-Glucarate + NADH + H+ (R02957, EC 1.2.1.3). Catalysed by aldehyde dehydrogenase (NAD+): BAR1_06920, BAR1_14620, BAR1_14655, BAR1_15880.
* 2,5-Dioxopentanoate <=> 2-Oxoglutarate. 2,5-Dioxopentanoate + NADP+ + H2O <=> 2-Oxoglutarate + NADPH + H+ (R00264, EC 1.2.1.3). Catalysed by aldehyde dehydrogenase (NAD+): BAR1_06920, BAR1_14620, BAR1_14655, BAR1_15880.

## Modules complete in this genome
* UDP-GlcA/GalA biosynthesis, UDP-Glc => UDP-GlcA => UDP-GalA (M00999)
